Path2Models BMID000000141780: Butirosin and neomycin biosynthesis
Organism: Botryotinia fuckeliana (strain B05.10)
1 reaction and 3 genes.
The model assigns no subsystems; reactions are grouped by the KEGG pathway of their KEGG reaction, so a group may be only a fragment of its pathway. Arrows are two-way because the pipeline did not curate directions.

1. ATP:D-glucose 6-phosphotransferase (MNXR2720_i), EC 2.7.1.1, 2.7.1.2
   H(+) + beta-D-glucose 6-phosphate(2-) + ADP ⇌ ATP + D-glucopyranose  (intracellular)
   Genes: BCIN_01g09990 [BC1G_05322] or Bchxk [BC1G_12086] or Bcglk [BC1G_12178]
   KEGG R00299

Genes: BCIN_01g09990, Bchxk, Bcglk